Organism: Pandoraea sputorum. Proteins placed by automatic annotation (unreviewed entries).

Sub-pathway: acetoacetate and fumarate from L-phenylalanine
Step 1 of 6: phenylalanine 4-monooxygenase (EC 1.14.16.1). Genes: phhA (SAMEA4530655_05084, A0A239SZT1)
  (6R)-L-erythro-5,6,7,8-tetrahydrobiopterin + L-phenylalanine + O2 = (4aS,6R)-4a-hydroxy-L-erythro-5,6,7,8-tetrahydrobiopterin + L-tyrosine [RHEA:20273]
Step 4 of 6: homogentisate 1,2-dioxygenase (EC 1.13.11.5). Genes: hmgA (SAMEA4530655_02129, A0A239SIY8)
  homogentisate + O2 = 4-maleylacetoacetate + H(+) [RHEA:15449]

Not placed at a step:
Other members. Genes: SAMEA4530655_02130 (A0A239SH34)

Pathway: L-phenylalanine degradation (amino-acid degradation) in Pandoraea sputorum.
